Clusters of the STRING functional association network
Organism: Natronobacterium gregoryi SP2
Each line gives the genes, then the name.

AFZ71531.1, AFZ71740.1, AFZ72473.1, AFZ72514.1, AFZ72515.1, AFZ72516.1, AFZ73406.1, AFZ73617.1, AFZ74109.1, AFZ74110.1, AFZ74111.1, AFZ74112.1, AFZ74113.1, AFZ74129.1, AFZ74382.1, AFZ74383.1 -> Mixed, incl. Amino sugar and nucleotide sugar metabolism, and Polysaccharide biosynthesis protein
AFZ71531.1, AFZ74109.1, AFZ74110.1, AFZ74111.1, AFZ74112.1, AFZ74113.1 -> Mixed, incl. Polysaccharide biosynthetic process, and Protein N-linked glycosylation
AFZ72473.1, AFZ72514.1, AFZ73406.1, AFZ73617.1, AFZ74129.1 -> NAD-dependent epimerase/dehydratase
AFZ71622.1, AFZ72149.1, AFZ72288.1, AFZ72360.1, prs, glmM, AFZ73089.1, AFZ73407.1, AFZ73464.1, AFZ74033.1, glmM-2, AFZ74459.1, glmS-3, AFZ74744.1 -> Mixed, incl. Nucleotidyl transferase domain, and Initiation factor 2B-related
AFZ71622.1, AFZ72288.1, prs, glmM, AFZ73089.1, glmM-2, AFZ74459.1, glmS-3 -> Phosphoglucosamine mutase activity, and UDP-N-acetylglucosamine metabolic process
AFZ72149.1, AFZ72360.1, AFZ73407.1, AFZ73464.1, AFZ74033.1, AFZ74744.1 -> Initiation factor 2B-related, and Nucleotidyl transferase domain
AFZ73416.1, AFZ73417.1, AFZ73418.1, AFZ73419.1, AFZ73420.1 -> Glycosyltransferase like family 2, and ParB/Sulfiredoxin superfamily
AFZ72583.1, AFZ72584.1, AFZ72585.1, AFZ73193.1, AFZ73971.1 -> Mixed, incl. DJ-1/PfpI family, and Haloacid dehalogenase-like hydrolase
AFZ71339.1, AFZ71811.1, AFZ71933.1, AFZ72486.1, AFZ73317.1, AFZ73318.1, AFZ73357.1, AFZ73647.1, AFZ73876.1, AFZ74741.1, AFZ74742.1, AFZ74907.1 -> Mixed, incl. Oxidoreductase family, C-terminal alpha/beta domain, and Xylonate dehydratase 2
AFZ71339.1, AFZ71933.1, AFZ73357.1, AFZ73647.1, AFZ73876.1 -> Xylonate dehydratase 2, and Ribokinase/fructokinase
AFZ71811.1, AFZ73317.1, AFZ73318.1, AFZ74741.1, AFZ74742.1, AFZ74907.1 -> Oxidoreductase family, C-terminal alpha/beta domain, and Xylose isomerase-like TIM barrel
coaBC, AFZ72661.1, AFZ72756.1, AFZ72757.1, AFZ72758.1, AFZ72759.1, AFZ73269.1, AFZ73270.1, AFZ73271.1, AFZ73272.1, AFZ73273.1, panB -> Mixed, incl. Coenzyme A biosynthetic process, and RNA binding
coaBC, AFZ72661.1, AFZ73271.1, AFZ73273.1, panB -> Pantothenate metabolic process, and Coenzyme A biosynthetic process
AFZ71510.1, AFZ71511.1, AFZ71512.1, AFZ71513.1, AFZ71890.1, AFZ71920.1, AFZ71921.1, AFZ71923.1, AFZ71925.1, AFZ72169.1, pth2, AFZ72171.1, AFZ72763.1, AFZ72765.1, AFZ72766.1, AFZ72767.1, AFZ74134.1, AFZ74135.1, AFZ74258.1, AFZ74259.1, AFZ74260.1, AFZ74261.1, AFZ74262.1, AFZ74266.1, AFZ74267.1 -> Mixed, incl. Cytochrome complex assembly, and Thioredoxin-like superfamily
AFZ71890.1, AFZ71920.1, AFZ71921.1, AFZ71923.1, AFZ71925.1, AFZ72169.1, pth2, AFZ72171.1, AFZ74134.1, AFZ74135.1, AFZ74258.1, AFZ74259.1, AFZ74260.1, AFZ74261.1, AFZ74262.1, AFZ74266.1, AFZ74267.1 -> Mixed, incl. Cytochrome complex assembly, and Thioredoxin-like fold
AFZ71890.1, AFZ72169.1, pth2, AFZ72171.1, AFZ74134.1, AFZ74135.1, AFZ74258.1, AFZ74259.1, AFZ74260.1, AFZ74261.1, AFZ74262.1, AFZ74267.1 -> Mixed, incl. Cytochrome complex assembly, and Photosynthesis
AFZ74258.1, AFZ74259.1, AFZ74260.1, AFZ74261.1, AFZ74262.1, AFZ74267.1 -> Cytochrome complex assembly, and Cytochrome c assembly protein
AFZ71510.1, AFZ71511.1, AFZ71512.1, AFZ71513.1, AFZ72763.1, AFZ72765.1, AFZ72766.1, AFZ72767.1 -> Mixed, incl. Lrp/AsnC ligand binding domain, and Transcription regulator complex
cyaB, AFZ72130.1, AFZ72159.1, thi4, AFZ72165.1, AFZ72166.1, AFZ72167.1, AFZ72236.1, nucS, AFZ72309.1, AFZ72310.1, AFZ72311.1, AFZ72507.1, AFZ72511.1, AFZ72512.1, AFZ72857.1, pcm, AFZ72860.1, AFZ72908.1, AFZ72909.1, AFZ72928.1, AFZ72929.1, AFZ72940.1, hjc, AFZ72971.1, AFZ73287.1, AFZ73457.1, AFZ73626.1, nucS-2, AFZ73685.1, AFZ73693.1, AFZ73694.1, AFZ73695.1, AFZ73696.1, AFZ73698.1, AFZ73719.1, AFZ74097.1, AFZ74159.1, AFZ74411.1, AFZ74412.1, AFZ74413.1, AFZ74529.1, gch3, AFZ74531.1, AFZ74532.1 -> Mostly uncharacterized, incl. Phosphate transporter, and tRNA endonuclease-like domain superfamily
cyaB, AFZ72130.1, AFZ72159.1, thi4, AFZ72165.1, AFZ72166.1, AFZ72167.1, AFZ72236.1, AFZ72507.1, AFZ72511.1, AFZ72512.1, AFZ72857.1, pcm, AFZ72860.1, AFZ72928.1, AFZ72929.1, hjc, AFZ72971.1, AFZ73287.1, AFZ73457.1, nucS-2, AFZ73685.1, AFZ73693.1, AFZ73694.1, AFZ73695.1, AFZ73696.1, AFZ73698.1, AFZ73719.1, AFZ74159.1, AFZ74411.1, AFZ74412.1, AFZ74413.1, AFZ74529.1, gch3, AFZ74531.1, AFZ74532.1 -> Mostly uncharacterized, incl. Glycerophospholipid metabolism, and AMMECR1 domain
cyaB, AFZ72511.1, AFZ72512.1, AFZ72928.1, AFZ72929.1, hjc, AFZ72971.1, nucS-2, AFZ73685.1, AFZ73693.1, AFZ73694.1, AFZ73695.1, AFZ73696.1, AFZ73698.1, AFZ74159.1, AFZ74529.1, gch3, AFZ74531.1, AFZ74532.1 -> Mostly uncharacterized, incl. tRNA endonuclease-like domain superfamily, and NYN domain
cyaB, AFZ72511.1, AFZ72512.1, hjc, AFZ72971.1, AFZ74159.1, AFZ74529.1, gch3, AFZ74531.1, AFZ74532.1 -> Mixed, incl. NYN domain, and Histone-fold
cyaB, AFZ74529.1, gch3, AFZ74531.1, AFZ74532.1 -> Mixed, incl. Adenylate cyclase activity, and GTP cyclohydrolase activity
AFZ72511.1, AFZ72512.1, hjc, AFZ72971.1, AFZ74159.1 -> Mixed, incl. NYN domain, and Histone-fold
AFZ73693.1, AFZ73694.1, AFZ73695.1, AFZ73696.1, AFZ73698.1 -> Mixed, incl. Type I phosphodiesterase/nucleotide pyrophosphatase/phosphate transferase, and Transcription regulator PadR, N-terminal
AFZ72130.1, AFZ72159.1, thi4, AFZ72165.1, AFZ72166.1, AFZ72167.1, AFZ72236.1, AFZ72507.1, AFZ72857.1, pcm, AFZ72860.1, AFZ73287.1, AFZ73457.1, AFZ73719.1, AFZ74411.1, AFZ74412.1, AFZ74413.1 -> Mixed, incl. AMMECR1 domain, and Thiamine-phosphate synthase
AFZ72130.1, thi4, AFZ72236.1, AFZ72507.1, AFZ72857.1, pcm, AFZ72860.1, AFZ73287.1, AFZ73457.1, AFZ73719.1 -> Mixed, incl. AMMECR1 domain, and Protein-L-isoaspartate(D-aspartate) O-methyltransferase
AFZ72130.1, thi4, AFZ72236.1, AFZ73287.1, AFZ73719.1 -> Mixed, incl. Ferric iron binding, and Thiazole metabolic process
AFZ72159.1, AFZ72165.1, AFZ72166.1, AFZ72167.1, AFZ74412.1 -> Thiamine-phosphate synthase, and Glycerophospholipid metabolism
AFZ72309.1, AFZ72310.1, AFZ72311.1, AFZ72908.1, AFZ72909.1 -> Phosphate transporter, and Universal stress protein A family
AFZ71454.1, AFZ71455.1, AFZ71456.1, AFZ71457.1, trkA, AFZ71459.1, AFZ71679.1, AFZ71850.1, AFZ71969.1, AFZ72139.1, artA, AFZ72174.1, AFZ72175.1, AFZ72227.1, AFZ72228.1, crcB, crcB-2, AFZ72451.1, AFZ72452.1, AFZ72453.1, AFZ72454.1, AFZ72455.1, AFZ72676.1, AFZ72990.1, AFZ73281.1, AFZ73621.1, AFZ73654.1, AFZ73655.1, AFZ73656.1, AFZ73657.1, AFZ73722.1, AFZ73723.1, AFZ73750.1, AFZ73751.1, AFZ73752.1, AFZ74089.1, AFZ74090.1, AFZ74091.1, AFZ74092.1, AFZ74093.1, AFZ74170.1, AFZ74280.1, AFZ74281.1, AFZ74321.1, AFZ74786.1, AFZ74793.1, AFZ74903.1, AFZ74904.1 -> Mixed, incl. Potassium ion transport, and Amino acid/polyamine transporter I
AFZ71454.1, AFZ71455.1, trkA, AFZ71459.1, AFZ71679.1, AFZ71969.1, AFZ72139.1, artA, AFZ72174.1, AFZ72175.1, AFZ72990.1, AFZ73281.1, AFZ73621.1, AFZ73654.1, AFZ73655.1, AFZ73656.1, AFZ73657.1, AFZ73750.1, AFZ73751.1, AFZ73752.1, AFZ74089.1, AFZ74090.1, AFZ74091.1, AFZ74092.1, AFZ74093.1, AFZ74281.1, AFZ74321.1, AFZ74793.1, AFZ74903.1, AFZ74904.1 -> Mixed, incl. Cation/H+ exchanger, and Potassium ion transport
AFZ71454.1, AFZ71455.1, trkA, AFZ71459.1, AFZ71679.1, AFZ71969.1, AFZ72139.1, artA, AFZ72174.1, AFZ72175.1, AFZ72990.1, AFZ73281.1, AFZ73621.1, AFZ73654.1, AFZ73655.1, AFZ73656.1, AFZ73657.1, AFZ74089.1, AFZ74090.1, AFZ74091.1, AFZ74092.1, AFZ74093.1, AFZ74281.1, AFZ74321.1 -> Mixed, incl. Cation/H+ exchanger, and Potassium ion transport
AFZ71454.1, AFZ71455.1, trkA, AFZ71459.1, AFZ71679.1, AFZ71969.1, AFZ72139.1, artA, AFZ72990.1, AFZ73281.1, AFZ73621.1, AFZ74089.1, AFZ74090.1, AFZ74091.1, AFZ74092.1, AFZ74093.1, AFZ74281.1, AFZ74321.1 -> Mixed, incl. Cation/H+ exchanger, and Cation transporter
AFZ71454.1, AFZ71455.1, trkA, AFZ71459.1, AFZ71679.1, AFZ71969.1, AFZ73281.1, AFZ73621.1, AFZ74091.1, AFZ74092.1, AFZ74093.1, AFZ74281.1, AFZ74321.1 -> Mixed, incl. Cation/H+ exchanger, and Cation transporter
AFZ71454.1, AFZ71455.1, AFZ71679.1, AFZ73281.1, AFZ74281.1, AFZ74321.1 -> Cation/H+ exchanger, and Cation transporter
AFZ72139.1, artA, AFZ72990.1, AFZ74089.1, AFZ74090.1 -> Phosphoesterase, MJ0037, and Cation/H+ exchanger
AFZ72174.1, AFZ72175.1, AFZ73654.1, AFZ73655.1, AFZ73656.1, AFZ73657.1 -> Mixed, incl. Cation/H+ exchanger, and Exonuclease
AFZ71456.1, AFZ71457.1, AFZ71850.1, AFZ72227.1, AFZ72228.1, crcB, crcB-2, AFZ72451.1, AFZ72452.1, AFZ72453.1, AFZ72454.1, AFZ72455.1, AFZ72676.1, AFZ73722.1, AFZ73723.1, AFZ74170.1, AFZ74280.1, AFZ74786.1 -> Mixed, incl. Amino acid/polyamine transporter I, and Fluoride transmembrane transport
AFZ71456.1, AFZ71457.1, AFZ71850.1, AFZ72227.1, AFZ72228.1, AFZ72676.1, AFZ73722.1, AFZ73723.1, AFZ74170.1, AFZ74280.1, AFZ74786.1 -> Mixed, incl. Amino acid/polyamine transporter I, and Symporter activity
